Organism: Helicobacter japonicus. Proteins placed by automatic annotation (unreviewed entries).

Sub-pathway: UDP-alpha-D-glucuronate from UDP-alpha-D-glucose
Step 1 of 1: UDP-glucose 6-dehydrogenase (EC 1.1.1.22). Genes: LS65_008780 (A0A4V6YSD9)
  UDP-alpha-D-glucose + 2 NAD(+) + H2O = UDP-alpha-D-glucuronate + 2 NADH + 3 H(+) [RHEA:23596]

Pathway: UDP-alpha-D-glucuronate biosynthesis (nucleotide-sugar biosynthesis) in Helicobacter japonicus.
